# map04900 - Bombus terrestris (buff-tailed bumblebee)
KEGG pathway bter04900
Organism: Bombus terrestris (buff-tailed bumblebee) (Eukaryotes > Animals > Insects > Hymenoptera)
Derived from the reference map by orthology, which does not show that the pathway is active here.

## Genes
  Sptr (100648764): sepiapterin reductase [K00072; EC 1.1.1.153]
  Dhpr (100642707): dihydropteridine reductase [K00357; EC 1.5.1.34]
  ple (100646624): tyrosine 3-monooxygenase isoform X1 [K00501; EC 1.14.16.2]
  Pi3K92E (100646352): phosphatidylinositol 4,5-bisphosphate 3-kinase catalytic subunit delta isoform [K00922; EC 2.7.1.153]
  100647241: lipase 3 [K01052; EC 3.1.1.13]
  100652213: lipase 3 isoform X1 [K01052; EC 3.1.1.13]
  100652319: lipase 3 [K01052; EC 3.1.1.13]
  100648653: neuroendocrine convertase 1 isoform X1 [K01359; EC 3.4.21.93]
  Pu (105667113): GTP cyclohydrolase 1 [K01495; EC 3.5.4.16]
  100648451: aromatic-L-amino-acid decarboxylase [K01593; EC 4.1.1.28, 4.1.1.105]
  Ddc (100648688): aromatic-L-amino-acid decarboxylase [K01593; EC 4.1.1.28, 4.1.1.105]
  purple (100651186): 6-pyruvoyl tetrahydrobiopterin synthase isoform X1 [K01737; EC 4.2.3.12, 4.1.2.50]
  Pi3K21B (100643962): uncharacterized protein LOC100643962 isoform X1 [K02649]
  100645880: glycogen synthase kinase-3 beta isoform X4 [K03083; EC 2.7.11.26]
  100644229: LOW QUALITY PROTEIN: heat shock 70 kDa protein cognate 4 [K03283]
  Hsc70-4 (100645451): heat shock 70 kDa protein cognate 4 [K03283]
  100650203: heat shock 70 kDa protein cognate 4 isoform X1 [K03283]
  Hsp90 (100645524): heat shock protein 83 [K04079]
  100645819: heat shock protein 83 [K04079]
  Dop2R (100644210): dopamine D2-like receptor [K04145]
  100647109: tachykinin-like peptides receptor 86C isoform X1 [K04224]
  100650787: tachykinin-like peptides receptor 99D [K04224]
  Crzr (100645456): gonadotropin-releasing hormone receptor [K04280]
  AkhR (100646229): gonadotropin-releasing hormone II receptor [K04280]
  ETHR (100643200): LOW QUALITY PROTEIN: growth hormone secretagogue receptor type 1 [K04284]
  Dsor1 (100649968): dual specificity mitogen-activated protein kinase kinase dSOR1 [K04368; EC 2.7.12.2]
  rl (100651240): mitogen-activated protein kinase 1 [K04371; EC 2.7.11.24]
  crc (100651688): activating transcription factor of chaperone isoform X1 [K04374]
  hop (100642307): tyrosine-protein kinase hopscotch isoform X1 [K04447; EC 2.7.10.2]
  Jra (100645950): transcription factor AP-1 [K04448]
  Akt (100643457): RAC serine/threonine-protein kinase [K04456; EC 2.7.11.1]
  100650829: LOW QUALITY PROTEIN: histone acetyltransferase p300 [K04498; EC 2.3.1.48]
  Med (100644192): mothers against decapentaplegic homolog 4 isoform X1 [K04501]
  Galphao (100642305): guanine nucleotide-binding protein G(o) subunit alpha isoform X1 [K04534]
  Gbeta13F (100642300): guanine nucleotide-binding protein G(I)/G(S)/G(T) subunit beta-1 [K04536]
  Gbeta5 (100646298): guanine nucleotide-binding protein subunit beta-2 [K04539]
  Ggamma30A (100651462): guanine nucleotide-binding protein subunit gamma-e [K04547]
  Dh44-R1 (100647840): diuretic hormone receptor isoform X2 [K04578]
  Galphai (100649199): guanine nucleotide-binding protein G(i) subunit alpha [K04630]
  Galphas (100642353): guanine nucleotide-binding protein G(s) subunit alpha isoform X1 [K04632]
  Galphaq (100647165): guanine nucleotide-binding protein G(q) subunit alpha isoform X2 [K04634]
  Smr (100643368): uncharacterized protein LOC100643368 isoform X1 [K04650]
  sax (100651383): LOW QUALITY PROTEIN: activin receptor type-1 [K04675; EC 2.7.11.30]
  Ca-alpha1D (100649439): muscle calcium channel subunit alpha-1 isoform X1 [K04851]
  Ca-alpha1T (100651843): voltage-dependent T-type calcium channel subunit alpha-1G isoform X1 [K04854]
  slo (100650043): calcium-activated potassium channel slowpoke isoform X4 [K04936]
  Trpgamma (100647530): transient receptor potential-gamma protein isoform X1 [K04967]
  trp (100651056): transient receptor potential protein isoform X1 [K04967]
  105666600: short transient receptor potential channel 4-like [K04967]
  Grd (100649807): gamma-aminobutyric acid receptor alpha-like [K05175]
  100651390: gamma-aminobutyric acid receptor alpha-like [K05175]
  Lcch3 (100644703): gamma-aminobutyric acid receptor subunit beta-like isoform X2 [K05181]
  Rdl (100645717): gamma-aminobutyric acid receptor subunit beta isoform X3 [K05181]
  GluRIB (100645913): glutamate receptor 1 isoform X2 [K05199]
  Nmdar1 (100644436): glutamate [NMDA] receptor subunit 1 isoform X2 [K05208]
  Nmdar2 (100643486): glutamate receptor ionotropic, NMDA 2B [K05210]
  100642588: uncharacterized protein LOC100642588 isoform X1 [K05213]
  100648980: insulin-like growth factor I, juvenile form [K05459]
  100642628: 1-phosphatidylinositol 4,5-bisphosphate phosphodiesterase [K05858; EC 3.1.4.11]
  100644023: 1-phosphatidylinositol 4,5-bisphosphate phosphodiesterase [K05858; EC 3.1.4.11]
  Plc21C (100649981): 1-phosphatidylinositol 4,5-bisphosphate phosphodiesterase classes I and II isoform X1 [K05858; EC 3.1.4.11]
  CrebB (100651248): cyclic AMP-responsive element-binding protein 1 isoform X1 [K05870]
  HDAC1 (100642763): histone deacetylase Rpd3 [K06067; EC 3.5.1.98]
  Hsl (100646474): hormone-sensitive lipase [K07188; EC 3.1.1.79]
  SREBP (100652148): sterol regulatory element-binding protein 1 [K07197]
  Tor (100649664): serine/threonine-protein kinase mTOR [K07203; EC 2.7.11.1]
  100643116: tubulin beta chain [K07375]
  100644287: tubulin beta-1 chain [K07375]
  100646175: tubulin beta chain [K07375]
  100647160: tubulin beta chain-like [K07375]
  100649766: tubulin beta-1 chain-like isoform X4 [K07375]
  Adcy2 (100647623): adenylate cyclase type 2 [K08042; EC 4.6.1.1]
  Ac3 (100651573): adenylate cyclase type 3 [K08043; EC 4.6.1.1]
  100645307: adenylate cyclase type 6 [K08045; EC 4.6.1.1]
  Adcy8 (100650732): adenylate cyclase type 8 isoform X1 [K08048; EC 4.6.1.1]
  Ac13E (100651494): adenylate cyclase type 9 [K08049; EC 4.6.1.1]
  kar (100652167): monocarboxylate transporter 10 isoform X4 [K08187]
  Fs(2)Ket (100642535): nuclear receptor subfamily 4 group A member 2 isoform X1 [K08558]
  100645847: uncharacterized protein LOC100645847 [K09048]
  CrebA (100648901): cyclic AMP-responsive element-binding protein 3-like protein 2 [K09048]
  100651088: GATA-binding factor A [K09183]
  100651542: dendritic arbor reduction protein 1 isoform X1 [K09203]
  100642447: homeobox protein Nkx-2.4 [K09342]
  Lim3 (100648335): LIM/homeobox protein Lhx3 isoform X1 [K09374]
  100644911: forkhead box protein I1-B isoform X2 [K09405]
  CycD (100642333): G1/S-specific cyclin-D2 [K10151]
  Stat92E (100647789): signal transducer and activator of transcription 5B isoform X1 [K11224]
  100648067: nuclear receptor coactivator 2 isoform X1 [K11255]
  100645670: estradiol 17-beta-dehydrogenase 8 [K13370; EC 1.1.1.62, 1.1.1.239]
  Duox (100646100): dual oxidase isoform X3 [K13411; EC 1.6.3.1, 1.11.1.-]
  put (100644052): activin receptor type-2B isoform X2 [K13596; EC 2.7.11.30]
  dsb (100647114): scavenger receptor class B member 1 [K13885]
  emp (100648651): scavenger receptor class B member 1 [K13885]
  MED1 (100647745): mediator of RNA polymerase II transcription subunit 1 isoform X1 [K15144]
  MED14 (100645659): mediator of RNA polymerase II transcription subunit 14 [K15156]
  chico (100644779): insulin receptor substrate 1 isoform X3 [K16172]
  bmm (100651324): patatin-like phospholipase domain-containing protein 3 isoform X1 [K16816; EC 3.1.1.3]
  ltl (100649210): insulin-like growth factor-binding protein complex acid labile subunit isoform X1 [K17256]
  100643062: GATA-binding factor C [K17894]
  100649351: transcription factor Sox-10 isoform X1 [K18435]
  Actbeta (100642715): inhibin beta chain [K22687]
  100643590: uncharacterized protein LOC100643590 [K22687]
  Smox (100646575): LOW QUALITY PROTEIN: mothers against decapentaplegic homolog 3 [K23605]
